Pathway: RNA polymerase - Mycoplasmopsis cynos
KEGG pathway mcy03020
Organism: Mycoplasmopsis cynos (Prokaryotes > Bacteria > Mycoplasmatota > Mycoplasmopsis)
Genes are placed on KEGG's reference pathway by orthology. The organism may not use every step.
Class: Genetic Information Processing > Transcription

## Genes
- MCYN0586 (MCYN_0586): DNA-directed RNA polymerase subunit beta [K03043; EC 2.7.7.6]
- MCYN0585 (MCYN_0585): DNA-directed RNA polymerase [K03046; EC 2.7.7.6]
- MCYN0057 (MCYN_0057): DNA-directed RNA polymerase subunit alpha [K03040; EC 2.7.7.6]
